Lipid metabolism > fatty acid metabolism > fatty acid desaturation
Manihot esculenta, MapMan bin assignment (MapMan store resource 540)

Identifier: 5.1.7
Parent bin: Lipid metabolism > fatty acid metabolism
Child terms with annotated genes: Lipid metabolism > fatty acid metabolism > fatty acid desaturation > electron supply (11); Lipid metabolism > fatty acid metabolism > fatty acid desaturation > first desaturation (9); Lipid metabolism > fatty acid metabolism > fatty acid desaturation > methyl-end desaturation (9)

Lipid metabolism > fatty acid metabolism > fatty acid desaturation > electron supply (11):
- LOC110602690 (cytochrome b5)
- LOC110611781 (cytochrome b5)
- LOC110613868 (NADH--cytochrome b5 reductase 1)
- LOC110614353 (cytochrome b5)
- LOC110620603 (cytochrome b5)
- LOC110620709 (cytochrome b5)
- LOC110623529 (NADH--cytochrome b5 reductase 1)
- LOC110625673 (cytochrome b5)
- LOC110627502 (cytochrome b5)
- LOC110629021 (cytochrome b5)
- manes.18g044000

Lipid metabolism > fatty acid metabolism > fatty acid desaturation > first desaturation (9):
LOC110626758 manes.04g050900 LOC110613650 LOC110627854 LOC110613276 LOC110630015 LOC110608245 LOC110613368 LOC110601667

Lipid metabolism > fatty acid metabolism > fatty acid desaturation > methyl-end desaturation (9):
LOC110617171 LOC110619516 LOC110619524 LOC110620027 LOC110621802 LOC110622513 LOC110624941 manes.08g129500 manes.s017400
